Organism: Calditerricola satsumensis. Proteins placed by automatic annotation (unreviewed entries).

Sub-pathway: UDP from UMP (UMPK route)
Step 1 of 1: UMP kinase (EC 2.7.4.22). Genes: pyrH (GCM10007043_12040, A0A8J3BDN9)
  UMP + ATP = UDP + ADP [RHEA:24400]

Sub-pathway: CTP from UDP
Step 2 of 2: CTP synthase (glutamine hydrolyzing) (EC 6.3.4.2). Genes: pyrG (GCM10007043_16600, A0A8J3BH47)
  UTP + L-glutamine + ATP + H2O = CTP + L-glutamate + ADP + phosphate + 2 H(+) [RHEA:26426]
  UTP + NH4(+) + ATP = CTP + ADP + phosphate + 2 H(+) [RHEA:16597]
  L-glutamine + H2O = L-glutamate + NH4(+) [RHEA:15889]

Pathway: CTP biosynthesis via de novo pathway (pyrimidine metabolism) in Calditerricola satsumensis.
